TGF-beta signaling pathway - Moschus berezovskii (Chinese forest musk deer)
KEGG pathway mbez04350
Organism: Moschus berezovskii (Chinese forest musk deer) (Eukaryotes > Animals > Mammals > Artiodactyla)
Genes are placed on KEGG's reference pathway by orthology. The organism may not use every step.
Class: Environmental Information Processing > Signal transduction

The transforming growth factor-beta (TGF-beta) family members, which include TGF-betas, activins and bone morphogenetic proteins (BMPs), are structurally related secreted cytokines found in species ranging from worms and insects to mammals. A wide spectrum of cellular functions such as proliferation, apoptosis, differentiation and migration are regulated by TGF-beta family members. TGF-beta family member binds to the Type II receptor and recruits Type I, whereby Type II receptor phosphorylates and activates Type I. The Type I receptor, in turn, phosphorylates receptor-activated Smads ( R-Smads: Smad1, Smad2, Smad3, Smad5, and Smad8). Once phosphorylated, R-Smads associate with the co-mediator Smad, Smad4, and the heteromeric complex then translocates into the nucleus. In the nucleus, Smad complexes activate specific genes through cooperative interactions with other DNA-binding and coactivator (or co-repressor) proteins.

Interactions and regulation (reference wiring, genes placed by orthology)
Key: -> activation, -| inhibition, => induced expression, =| repressed expression, --- binding, -+- dissociation, ..> indirect effect, -/- lost interaction, ... state change.
BMP2/BMP4/BMP6 -> BMPR1A group (BMPR1A, BMPR1B, ACVR1, 129536488 [BMPR1A])
BMPR1A group -> SMAD1/SMAD5/SMAD9 (phosphorylation)
BMPR1A group --- BMPR2/ACVR2A; the complex of HJV + NEO1
INHBB -> BMPR1A group
the complex of SMAD4 + SMAD1/SMAD5/SMAD9 => HAMP
the complex of Fe3+ + 129547692 [TF]/129552231 [TF] -> TFRC
TFRC -> the complex of TFR2 + HFE
the complex of TFR2 + HFE --- HJV
Fe3+ --- 129547692 [TF]/129552231 [TF]
NEO1 --- HJV
RGMA/RGMB --- BMPR1A group
SMAD1/SMAD5/SMAD9 -> SMAD4
HFE --- TFR2
GREM1 -| BMP2 group (BMP2, BMP4, BMP5, BMP6, BMP7, GDF5, GDF6, GDF7, AMH, 129540874 [BMP8], 129541464 [BMP8])
BMP2 group -> BMPR2/AMHR2
NBL1 -| BMP2 group
CHRD -| BMP2 group
BMP2/BMP4 -> BMPR1A group
NOG -| BMP2 group
BAMBI -| BMPR1A group
the complex of SMAD4 + SMAD1/SMAD5/SMAD9 => ID1/ID2/ID4
MAPK1/MAPK3 -| SMAD1/SMAD5/SMAD9; SMAD2/SMAD3
SMAD2/SMAD3 -> SMAD4
TMEM53 -| SMAD1/SMAD5/SMAD9
LEMD3 -| SMAD1/SMAD5/SMAD9; SMAD2/SMAD3
THBS1 -| LTBP1
LTBP1 -| TGFB1/TGFB2/TGFB3
TGFB1/TGFB2/TGFB3 -> TGFBR2
TGFBR2 -> RHOA/129539448 [RHOA]; PPP2R1A group (PPP2R1A, PPP2R1B, PPP2CB, PPP2CA, 129563803 [PPP2R1], 129563804 [PPP2R1], 129539208 [PPP2C], 129564222 [PPP2C])
PPP2R1A group -> RPS6KB1/RPS6KB2 (dephosphorylation)
RHOA/129539448 [RHOA] -> ROCK1
DCN -| TGFB1/TGFB2/TGFB3
IFNG -> SMAD6/SMAD7 (indirect effect)
SMAD6/SMAD7 -| SMAD2/SMAD3; SMAD1/SMAD5/SMAD9
SMAD6/SMAD7 --- SMURF2/SMURF1
SMURF2/SMURF1 -| the complex of TGFBR2 + TGFBR1
TNF -> SMAD6/SMAD7 (indirect effect)
BAMBI -| TGFBR1
TGFBR1 -> SMAD2/SMAD3 (phosphorylation)
ZFYVE9/ZFYVE16 -+- SMAD2/SMAD3
the complex of SMAD4 + SMAD2/SMAD3 -> the complex of TFDP1 + E2F4/E2F5 + RBL1
the complex of TFDP1 + E2F4/E2F5 + RBL1 =| MYC
MYC -| CDKN2B
the complex of SKP1/129538385 [SKP1]/129549466 [SKP1] + CUL1/129552056 [CUL1] + RBX1 -| SMAD2/SMAD3
SKI --- the complex of NCOR1 + SKIL + HDAC1 group (HDAC1, HDAC2, 129540795 [HDAC1_2], 129547056 [HDAC1_2], 129554506 [HDAC1_2], 129555979 [HDAC1_2], 129563241 [HDAC1_2]) + SIN3A
the complex of SKI + NCOR1 + SKIL + HDAC1 group + SIN3A -| SMAD4
FMOD -| TGFB1/TGFB2/TGFB3
EMP3 --- TGFBR2
LRRC32/NRROS -> TGFB1/TGFB2/TGFB3 (binding/association)
TGIF1/TGIF2 -| SMAD2/SMAD3
the complex of SP1 + EP300/CREBBP => CDKN2B
FST -| INHBA group (INHBA, INHBB, INHBC, INHBE)
INHBA group -> ACVR2A/ACVR2B
INHBA group -| TGFB1/TGFB2/TGFB3; NODAL
NODAL -> ACVR2A/ACVR2B
129551108 [LEFTY]/129551635 [LEFTY] -| TGFB1/TGFB2/TGFB3; NODAL
IGSF1 -| ACVR1/ACVR1B
ACVR1/ACVR1B -> SMAD2/SMAD3 (phosphorylation)
BAMBI -| ACVR1/ACVR1B
ACVR1B/ACVR1C -> SMAD2/SMAD3 (phosphorylation)
the complex of SMAD4 + SMAD2/SMAD3 => PITX2

Genes
LEMD3 (129535634): inner nuclear membrane protein Man1 [K19410]
EP300 (129535642): histone acetyltransferase p300 [K04498; EC 2.3.1.48]
INHBC (129535728): inhibin beta C chain [K22688]
ACVR1B (129535762): activin receptor type-1B isoform X1 [K13567; EC 2.7.11.30]
SP1 (129535764): transcription factor Sp1 [K04684]
DCN (129536188): decorin [K04660]
AMHR2 (129536424): anti-Muellerian hormone type-2 receptor [K04672; EC 2.7.11.30]
RBX1 (129536465): E3 ubiquitin-protein ligase RBX1 [K03868; EC 2.3.2.32]
IFNG (129536468): interferon gamma [K04687]
129536488: bone morphogenetic protein receptor type-1A-like [K04673; EC 2.7.11.30]
NOG (129536506): noggin [K04658]
INHBE (129536817): inhibin beta E chain [K22689]
NBL1 (129537898): neuroblastoma suppressor of tumorigenicity 1 isoform X1 [K19558]
HDAC1 (129537916): histone deacetylase 1 isoform X1 [K06067; EC 3.5.1.98]
BMPR2 (129537933): bone morphogenetic protein receptor type-2 [K04671; EC 2.7.11.30]
ACVR1C (129538180): activin receptor type-1C isoform X1 [K13568; EC 2.7.11.30]
INHBB (129538336): inhibin beta B chain [K22687]
129538385: S-phase kinase-associated protein 1-like [K03094]
ACVR1 (129538494): activin receptor type-1 [K04675; EC 2.7.11.30]
ACVR2A (129538665): activin receptor type-2A [K04670; EC 2.7.11.30]
129539208: serine/threonine-protein phosphatase 2A catalytic subunit beta isoform-like [K04382; EC 3.1.3.16]
RPS6KB1 (129539357): ribosomal protein S6 kinase beta-1 isoform X1 [K04688; EC 2.7.11.1]
129539448: transforming protein RhoA-like [K04513]
GDF7 (129539566): growth/differentiation factor 7 [K20013]
ID2 (129539629): DNA-binding protein inhibitor ID-2 [K17693]
LTBP1 (129539880): latent-transforming growth factor beta-binding protein 1 isoform X1 [K19559]
ZFYVE9 (129540331): zinc finger FYVE domain-containing protein 9 [K04679]
TFRC (129540337): transferrin receptor protein 1 [K06503]
HJV (129540659): hemojuvelin isoform X1 [K23100]
129540795: histone deacetylase 2-like [K06067; EC 3.5.1.98]
129540874: bone morphogenetic protein 8 [K16622]
129541464: bone morphogenetic protein 8 [K16622]
TMEM53 (129541526): transmembrane protein 53 [K28359]
NRROS (129542180): transforming growth factor beta activator LRRC33 isoform X1 [K26317]
SMAD1 (129542187): mothers against decapentaplegic homolog 1 isoform X1 [K04676]
MAPK1 (129542485): mitogen-activated protein kinase 1 [K04371; EC 2.7.11.24]
TNF (129543262): tumor necrosis factor isoform X1 [K03156]
BMP5 (129543595): bone morphogenetic protein 5 [K04663]
ID4 (129543640): DNA-binding protein inhibitor ID-4 [K17695]
HFE (129543700): hereditary hemochromatosis protein isoform X1 [K26535]
BMP6 (129543830): bone morphogenetic protein 6 isoform X1 [K16620]
NCOR1 (129544181): nuclear receptor corepressor 1 isoform X1 [K04650]
SMURF2 (129544554): E3 ubiquitin-protein ligase SMURF2 [K04678; EC 2.3.2.26]
CHRD (129545115): chordin isoform X1 [K04657]
CREBBP (129545322): CREB-binding protein [K04498; EC 2.3.1.48]
MAPK3 (129545501): mitogen-activated protein kinase 3 [K04371; EC 2.7.11.24]
SKIL (129545612): ski-like protein [K18499]
TFR2 (129545677): transferrin receptor protein 2 isoform X1 [K23910]
SMURF1 (129545732): E3 ubiquitin-protein ligase SMURF1 isoform X1 [K04678; EC 2.3.2.26]
HAMP (129546146): hepcidin [K23106]
PPP2R1A (129546445): serine/threonine-protein phosphatase 2A 65 kDa regulatory subunit A alpha isoform [K03456]
EMP3 (129546604): epithelial membrane protein 3 [K26257]
TGFB1 (129546785): transforming growth factor beta-1 proprotein isoform X1 [K13375]
E2F4 (129547015): transcription factor E2F4 [K04682]
129547056: histone deacetylase 1-like [K06067; EC 3.5.1.98]
129547692: serotransferrin [K14736]
RHOA (129547838): transforming protein RhoA [K04513]
ACVR2B (129548139): activin receptor type-2B isoform X1 [K13596; EC 2.7.11.30]
TGFBR2 (129548192): TGF-beta receptor type-2 isoform X1 [K04388; EC 2.7.11.30]
RPS6KB2 (129548695): ribosomal protein S6 kinase beta-2 [K04688; EC 2.7.11.1]
PPP2CB (129549379): serine/threonine-protein phosphatase 2A catalytic subunit beta isoform [K04382; EC 3.1.3.16]
129549466: S-phase kinase-associated protein 1-like [K03094]
ROCK1 (129549745): rho-associated protein kinase 1 isoform X1 [K04514; EC 2.7.11.39]
TGIF1 (129549764): homeobox protein TGIF1 isoform X1 [K19383]
SMAD2 (129549831): mothers against decapentaplegic homolog 2 isoform X1 [K04500]
SMAD7 (129549837): mothers against decapentaplegic homolog 7 isoform X1 [K19631]
SMAD4 (129549854): mothers against decapentaplegic homolog 4 [K04501]
RGMA (129550240): repulsive guidance molecule A [K23096]
SIN3A (129550441): paired amphipathic helix protein Sin3a [K11644]
129551108: left-right determination factor [K04668]
SKI (129551439): ski oncogene [K26503]
129551635: left-right determination factor [K04668]
TGFB2 (129551685): transforming growth factor beta-2 proprotein isoform X1 [K13376]
FMOD (129551788): fibromodulin [K08121]
129552056: cullin 1 [K03347]
129552231: inhibitor of carbonic anhydrase-like [K14736]
INHBA (129552578): inhibin beta A chain [K04667]
CUL1 (129552744): cullin-1 isoform X1 [K03347]
FST (129553267): follistatin isoform X1 [K04661]
PPP2R1B (129554318): serine/threonine-protein phosphatase 2A 65 kDa regulatory subunit A beta isoform [K03456]
129554506: histone deacetylase 1-like [K06067; EC 3.5.1.98]
LRRC32 (129554699): transforming growth factor beta activator LRRC32 [K26316]
BMPR1A (129555646): bone morphogenetic protein receptor type-1A [K04673; EC 2.7.11.30]
ID1 (129555685): DNA-binding protein inhibitor ID-1 [K04680]
NODAL (129555754): nodal homolog [K04666]
GDF5 (129555784): growth/differentiation factor 5 [K04664]
129555979: histone deacetylase 2-like [K06067; EC 3.5.1.98]
SMAD9 (129556323): mothers against decapentaplegic homolog 9 [K16791]
TFDP1 (129556533): transcription factor Dp-1 [K04683]
TGFBR1 (129556858): TGF-beta receptor type-1 isoform X1 [K04674; EC 2.7.11.30]
CDKN2B (129557537): cyclin-dependent kinase 4 inhibitor B [K04685]
ZFYVE16 (129558058): zinc finger FYVE domain-containing protein 16 [K04679]
SMAD5 (129558295): mothers against decapentaplegic homolog 5 [K16790]
SKP1 (129558297): S-phase kinase-associated protein 1 [K03094]
PPP2CA (129558414): serine/threonine-protein phosphatase 2A catalytic subunit alpha isoform [K04382; EC 3.1.3.16]
RGMB (129558505): repulsive guidance molecule B [K06847]
BAMBI (129558697): BMP and activin membrane-bound inhibitor homolog [K10162]
AMH (129559599): muellerian-inhibiting factor [K04665]
E2F5 (129559907): transcription factor E2F5 [K04682]
BMP2 (129560159): bone morphogenetic protein 2 [K21283]
MYC (129560340): myc proto-oncogene protein [K04377]
GDF6 (129560389): growth/differentiation factor 6 [K20012]
HDAC2 (129560927): histone deacetylase 2 [K06067; EC 3.5.1.98]
BMPR1B (129561454): bone morphogenetic protein receptor type-1B isoform X1 [K13578; EC 2.7.11.30]
BMP7 (129561674): bone morphogenetic protein 7 [K16621]
PITX2 (129561844): pituitary homeobox 2 isoform X1 [K04686]
THBS1 (129562363): thrombospondin-1 isoform X1 [K16857]
TGFB3 (129562431): transforming growth factor beta-3 proprotein [K13377]
SMAD6 (129562470): mothers against decapentaplegic homolog 6 isoform X1 [K04677]
SMAD3 (129562707): mothers against decapentaplegic homolog 3 isoform X1 [K23605]
THSD4 (129562784): thrombospondin type-1 domain-containing protein 4 [K23377]
GREM1 (129562955): gremlin-1 [K23318]
TGIF2 (129563140): homeobox protein TGIF2 [K19553]
FBN1 (129563163): fibrillin-1 [K06825]
BMP4 (129563172): bone morphogenetic protein 4 isoform X1 [K04662]
RBL1 (129563231): retinoblastoma-like protein 1 [K04681]
129563241: histone deacetylase 2-like [K06067; EC 3.5.1.98]
NEO1 (129563289): neogenin isoform X1 [K06766]
129563803: serine/threonine-protein phosphatase 2A 65 kDa regulatory subunit A alpha isoform-like [K03456]
129563804: serine/threonine-protein phosphatase 2A 65 kDa regulatory subunit A alpha isoform-like [K03456]
129564222: serine/threonine-protein phosphatase 2A catalytic subunit alpha isoform-like [K04382; EC 3.1.3.16]
IGSF1 (129564481): immunoglobulin superfamily member 1 [K26168]

Compounds on the reference map, across all species
Fe3+

Related pathways
MAPK signaling pathway; Cell cycle; Ubiquitin mediated proteolysis; Apoptosis
